Organism: Aptenodytes forsteri. Proteins placed by automatic annotation (unreviewed entries).

Member: phosphatidylinositol-4,5-bisphosphate 3-kinase (EC 2.7.1.153); non-specific serine/threonine protein kinase (EC 2.7.11.1); phosphatidylinositol 3-kinase (EC 2.7.1.137); phosphatidylinositol-4-phosphate 3-kinase (EC 2.7.1.154). Genes: AS27_01695 (A0A087RKQ3)
  a 1,2-diacyl-sn-glycero-3-phospho-(1D-myo-inositol-4,5-bisphosphate) + ATP = a 1,2-diacyl-sn-glycero-3-phospho-(1D-myo-inositol-3,4,5-trisphosphate) + ADP + H(+) [RHEA:21292]
  L-seryl-[protein] + ATP = O-phospho-L-seryl-[protein] + ADP + H(+) [RHEA:17989]
  a 1,2-diacyl-sn-glycero-3-phospho-(1D-myo-inositol) + ATP = a 1,2-diacyl-sn-glycero-3-phospho-(1D-myo-inositol-3-phosphate) + ADP + H(+) [RHEA:12709]
  a 1,2-diacyl-sn-glycero-3-phospho-(1D-myo-inositol 4-phosphate) + ATP = a 1,2-diacyl-sn-glycero-3-phospho-(1D-myo-inositol-3,4-bisphosphate) + ADP + H(+) [RHEA:18373]
Member: phosphatidylinositol-4,5-bisphosphate 3-kinase (EC 2.7.1.153); non-specific serine/threonine protein kinase (EC 2.7.11.1); phosphatidylinositol 3-kinase (EC 2.7.1.137). Genes: AS27_14102 (A0A087RJ01)
  a 1,2-diacyl-sn-glycero-3-phospho-(1D-myo-inositol-4,5-bisphosphate) + ATP = a 1,2-diacyl-sn-glycero-3-phospho-(1D-myo-inositol-3,4,5-trisphosphate) + ADP + H(+) [RHEA:21292]
  L-seryl-[protein] + ATP = O-phospho-L-seryl-[protein] + ADP + H(+) [RHEA:17989]
  a 1,2-diacyl-sn-glycero-3-phospho-(1D-myo-inositol) + ATP = a 1,2-diacyl-sn-glycero-3-phospho-(1D-myo-inositol-3-phosphate) + ADP + H(+) [RHEA:12709]
  1-octadecanoyl-2-(5Z,8Z,11Z,14Z)-eicosatetraenoyl-sn-glycero-3-phospho-1D-myo-inositol 4,5-bisphosphate + ATP = 1-octadecanoyl-2-(5Z,8Z,11Z,14Z-eicosatetraenoyl)-sn-glycero-3-phospho-(1D-myo-inositol 3,4,5-triphosphate) + ADP + H(+) [RHEA:43396]
  1,2-dioctanoyl-sn-glycero-3-phospho-(1D-myo-inositol-4,5-bisphosphate) + ATP = 1,2-dioctanoyl-sn-glycero-3-phospho-(1D-myo-inositol-3,4,5-trisphosphate) + ADP + H(+) [RHEA:55632]
Member: phosphatidylinositol-4,5-bisphosphate 3-kinase (EC 2.7.1.153); non-specific serine/threonine protein kinase (EC 2.7.11.1). Genes: AS27_09878 (A0A087QQL2)
  a 1,2-diacyl-sn-glycero-3-phospho-(1D-myo-inositol-4,5-bisphosphate) + ATP = a 1,2-diacyl-sn-glycero-3-phospho-(1D-myo-inositol-3,4,5-trisphosphate) + ADP + H(+) [RHEA:21292]
  L-seryl-[protein] + ATP = O-phospho-L-seryl-[protein] + ADP + H(+) [RHEA:17989]
  1-octadecanoyl-2-(5Z,8Z,11Z,14Z)-eicosatetraenoyl-sn-glycero-3-phospho-1D-myo-inositol 4,5-bisphosphate + ATP = 1-octadecanoyl-2-(5Z,8Z,11Z,14Z-eicosatetraenoyl)-sn-glycero-3-phospho-(1D-myo-inositol 3,4,5-triphosphate) + ADP + H(+) [RHEA:43396]
Member: phosphatidylinositol-4,5-bisphosphate 3-kinase (EC 2.7.1.153); phosphatidylinositol 3-kinase (EC 2.7.1.137). Genes: AS27_13011 (A0A087QL61)
  a 1,2-diacyl-sn-glycero-3-phospho-(1D-myo-inositol-4,5-bisphosphate) + ATP = a 1,2-diacyl-sn-glycero-3-phospho-(1D-myo-inositol-3,4,5-trisphosphate) + ADP + H(+) [RHEA:21292]
  1-octadecanoyl-2-(5Z,8Z,11Z,14Z)-eicosatetraenoyl-sn-glycero-3-phospho-1D-myo-inositol 4,5-bisphosphate + ATP = 1-octadecanoyl-2-(5Z,8Z,11Z,14Z-eicosatetraenoyl)-sn-glycero-3-phospho-(1D-myo-inositol 3,4,5-triphosphate) + ADP + H(+) [RHEA:43396]
  a 1,2-diacyl-sn-glycero-3-phospho-(1D-myo-inositol) + ATP = a 1,2-diacyl-sn-glycero-3-phospho-(1D-myo-inositol-3-phosphate) + ADP + H(+) [RHEA:12709]

Pathway: phosphatidylinositol phosphate biosynthesis (phospholipid metabolism) in Aptenodytes forsteri.
